AMP biosynthesis via salvage pathway in Shimia gijangensis

Class: Purine metabolism. Proteins placed by automatic annotation (unreviewed entries).

Sub-pathway: AMP from ADP
Step 1 of 1: adenylate kinase (EC 2.7.4.3). Genes: adk (SAMN05444000_11338, A0A1M6M6A0), adk (SAMN05444000_1399, A0A1M6TG57)
  AMP + ATP = 2 ADP [RHEA:12973]

Sub-pathway: AMP from adenine
Step 1 of 1: adenine phosphoribosyltransferase (EC 2.4.2.7). Genes: apt (SAMN05444000_11778, A0A1M6P687)
  AMP + diphosphate = 5-phospho-alpha-D-ribose 1-diphosphate + adenine [RHEA:16609]
